One subsystem of Path2Models BMID000000142248, a genome-scale metabolic model of Dehalobacter sp. DCA: 5 reactions and 9 genes.
The model assigns no subsystems; reactions are grouped by the KEGG pathway of their KEGG reaction, so a group may be only a fragment of its pathway. Arrows are two-way because the pipeline did not curate directions.

reaction | equation | compartment | EC | gene rule | PMID
alpha-D-Glucose 6-phosphate ketol-isomerase | beta-D-fructofuranose 6-phosphate(2-) <-> alpha-D-glucose 6-phosphate(2-) | intracellular | 5.3.1.9 | DHBDCA_p2784 | -
alpha-D-Glucose 1-phosphate 1,6-phosphomutase | alpha-D-glucose 6-phosphate(2-) <-> alpha-D-glucose 1-phosphate(2-) | intracellular | 5.4.2.10, 5.4.2.2, 5.4.2.5, 5.4.2.6, 5.4.2.8 | DHBDCA_p1082 or DHBDCA_p2783 | -
UTP:alpha-D-glucose-1-phosphate uridylyltransferase | H(+) + diphosphate(3-) + UDP-D-glucose(2-) <-> H(+) + UTP (3-) + alpha-D-glucose 1-phosphate(2-) | intracellular | 2.7.7.9 | DHBDCA_p1056 or DHBDCA_p2696 | -
CTP:alpha-D-glucose-1-phosphate cytidylyltransferase | H(+) + diphosphate(3-) + CDP-D-glucose(2-) <-> H(+) + CTP(3-) + alpha-D-glucose 1-phosphate(2-) | intracellular | 2.7.7.33 | DHBDCA_p1564 | -
1,4-(1,3;1,4)-beta-D-Glucan 4-glucanohydrolase | H2O + Cellulose <-> cellobiose + Cellulose | intracellular | 3.2.1.4, 3.2.1.91 | DHBDCA_p588 or DHBDCA_p589 or DHBDCA_p590 | -

Genes: DHBDCA_p2784, DHBDCA_p1082, DHBDCA_p2783, DHBDCA_p1056, DHBDCA_p2696, DHBDCA_p588, DHBDCA_p589, DHBDCA_p590, DHBDCA_p1564

Subsystem: Starch and sucrose metabolism